Organism: Pararobbsia silviterrae. Proteins placed by automatic annotation (unreviewed entries).

Sub-pathway: (R)-lactate from methylglyoxal
Step 1 of 2: lactoylglutathione lyase (EC 4.4.1.5). Genes: gloA (D7S86_03220, A0A494Y9X7)
  (R)-S-lactoylglutathione = methylglyoxal + glutathione [RHEA:19069]
Step 2 of 2: hydroxyacylglutathione hydrolase (EC 3.1.2.6). Genes: gloB (D7S86_08495, A0A494Y0Z0)
  an S-(2-hydroxyacyl)glutathione + H2O = a 2-hydroxy carboxylate + glutathione + H(+) [RHEA:21864]

Pathway: methylglyoxal degradation (secondary metabolite metabolism) in Pararobbsia silviterrae.
